Clusters of the STRING functional association network
Organism: Chara braunii
Each line gives the genes, then the name.

CBR_g24321, CBR_g41562, CBR_g37925, CBR_g38269, CBR_g48517 -> Aspartic peptidase, active site
CBR_g32411, CBR_g49147, CBR_g668, CBR_g3934, CBR_g5718, CBR_g18850, CBR_g28633, CBR_g30462, CBR_g39505, CBR_g39457, CBR_g39695, CBR_g41750, CBR_g45756, CBR_g48786, CBR_g51367 -> Mixed, incl. H2C2 zinc finger, and Aspartyl protease
CBR_g49147, CBR_g5718, CBR_g18850, CBR_g39457, CBR_g51367 -> Mixed, incl. H2C2 zinc finger
CBR_g668, CBR_g3934, CBR_g41750, CBR_g45756, CBR_g48786 -> Uncharacterized
CBR_g86045, CBR_g4259, CBR_g454, CBR_g4746, CBR_g8081, CBR_g11139, CBR_g12791, CBR_g16892, CBR_g28611, CBR_g31962, CBR_g45453, CBR_g45809, CBR_g49380, CBR_g55032, CBR_g55289 -> Mixed, incl. Integrase core domain, and Plant hormone signal transduction
CBR_g86045, CBR_g16892, CBR_g28611, CBR_g31962, CBR_g55032 -> Mixed, incl. Integrase core domain
CBR_g4259, CBR_g4746, CBR_g12791, CBR_g45453, CBR_g55289 -> Mixed, incl. Integrase core domain
CBR_g18, CBR_g49805, CBR_g49872, CBR_g66682, CBR_g18582, CBR_g19217, CBR_g23203, CBR_g34231, CBR_g34229, CBR_g34652, CBR_g38992, CBR_g45691, CBR_g50288, CBR_g58812, CBR_g60014, CBR_g64857, CBR_g919, CBR_g2657, CBR_g2741, CBR_g2883, CBR_g3875, CBR_g4110, CBR_g6297, CBR_g6520, CBR_g16155, CBR_g19466, CBR_g21195, CBR_g22847, CBR_g25748, CBR_g25860, CBR_g28788, CBR_g28798, CBR_g29460, CBR_g29577, CBR_g30422, CBR_g30443, CBR_g30677, CBR_g32123, CBR_g34123, CBR_g34877, CBR_g36322, CBR_g37259, CBR_g40013, CBR_g41423, CBR_g42068, CBR_g42156, CBR_g46420, CBR_g48015, CBR_g51374, CBR_g53737, CBR_g56855, CBR_g57343, CBR_g58783, CBR_g71417 -> DDE transposase retroviral integrase sub-family
CBR_g18, CBR_g49805, CBR_g49872, CBR_g66682, CBR_g19217, CBR_g23203, CBR_g34231, CBR_g34229, CBR_g38992, CBR_g45691, CBR_g50288, CBR_g58812, CBR_g60014, CBR_g64857, CBR_g919, CBR_g2883, CBR_g3875, CBR_g6297, CBR_g6520, CBR_g21195, CBR_g25748, CBR_g25860, CBR_g29460, CBR_g29577, CBR_g30422, CBR_g30443, CBR_g30677, CBR_g32123, CBR_g34877, CBR_g36322, CBR_g37259, CBR_g42068, CBR_g42156, CBR_g48015, CBR_g53737, CBR_g56855, CBR_g57343, CBR_g71417 -> DDE transposase retroviral integrase sub-family
CBR_g18, CBR_g49805, CBR_g66682, CBR_g19217, CBR_g23203, CBR_g34231, CBR_g38992, CBR_g58812, CBR_g60014, CBR_g64857, CBR_g919, CBR_g2883, CBR_g3875, CBR_g6297, CBR_g6520, CBR_g21195, CBR_g25748, CBR_g25860, CBR_g29577, CBR_g30422, CBR_g30443, CBR_g30677, CBR_g32123, CBR_g34877, CBR_g36322, CBR_g37259, CBR_g42068, CBR_g42156, CBR_g48015, CBR_g53737, CBR_g56855, CBR_g71417 -> H2C2 zinc finger, and DDE transposase retroviral integrase sub-family
CBR_g18, CBR_g66682, CBR_g19217, CBR_g34231, CBR_g38992, CBR_g58812, CBR_g2883, CBR_g3875, CBR_g6297, CBR_g25748, CBR_g29577, CBR_g30677, CBR_g32123, CBR_g36322, CBR_g37259, CBR_g48015, CBR_g56855, CBR_g71417 -> Mostly uncharacterized, incl. H2C2 zinc finger, and Chromo domain, conserved site
CBR_g18, CBR_g66682, CBR_g19217, CBR_g34231, CBR_g58812, CBR_g2883, CBR_g6297, CBR_g25748, CBR_g29577, CBR_g37259, CBR_g48015, CBR_g56855 -> DDE transposase retroviral integrase sub-family
CBR_g66682, CBR_g58812, CBR_g6297, CBR_g29577, CBR_g37259, CBR_g48015, CBR_g56855 -> Uncharacterized
CBR_g49805, CBR_g23203, CBR_g60014, CBR_g64857, CBR_g919, CBR_g6520, CBR_g21195, CBR_g25860, CBR_g30422, CBR_g30443, CBR_g34877 -> DDE transposase retroviral integrase sub-family
CBR_g49805, CBR_g64857, CBR_g6520, CBR_g21195, CBR_g30422, CBR_g30443 -> Uncharacterized
CBR_g18582, CBR_g34652, CBR_g2657, CBR_g2741, CBR_g4110, CBR_g16155, CBR_g19466, CBR_g22847, CBR_g28788, CBR_g28798, CBR_g34123, CBR_g40013, CBR_g41423, CBR_g46420, CBR_g51374, CBR_g58783 -> Reverse transcriptase, RNase H-like domain
CBR_g34652, CBR_g2741, CBR_g28788, CBR_g28798, CBR_g40013, CBR_g41423 -> Uncharacterized
CBR_g18582, CBR_g2657, CBR_g16155, CBR_g19466, CBR_g34123, CBR_g51374, CBR_g58783 -> Uncharacterized
CBR_g18599, CBR_g52366, CBR_g12235, CBR_g36512, CBR_g39426, CBR_g48420 -> Uncharacterized
CBR_g40543, CBR_g54957, CBR_g19380, CBR_g30720, CBR_g31640, CBR_g46304, CBR_g48407 -> Mostly uncharacterized, incl. H2C2 zinc finger
CBR_g25830, CBR_g34857, CBR_g40460, CBR_g45830, CBR_g48550 -> Mixed, incl. Integrase core domain
CBR_g3439, CBR_g2666, CBR_g8887, CBR_g12607, CBR_g21253, CBR_g32102 -> Mostly uncharacterized, incl. Integrase core domain
CBR_g40292, CBR_g45203, CBR_g26508, CBR_g30067, CBR_g34876, CBR_g46798 -> Mixed, incl. H2C2 zinc finger, and Integrase core domain
CBR_g39951, CBR_g23024, CBR_g28843, CBR_g38748, CBR_g50166, CBR_g56746 -> Chromo domain, conserved site, and EF-Hand 1, calcium-binding site
CBR_g76642, CBR_g183, CBR_g49813, CBR_g49900, CBR_g4267, CBR_g19208, CBR_g21798, CBR_g30372, CBR_g39589, CBR_g40540, CBR_g46227, CBR_g49117, CBR_g50714, CBR_g54196, CBR_g88531, CBR_g502, CBR_g1039, CBR_g2692, CBR_g2778, CBR_g6386, CBR_g12248, CBR_g19889, CBR_g23122, CBR_g23474, CBR_g23716, CBR_g26490, CBR_g28054, CBR_g32110, CBR_g37029, CBR_g38911, CBR_g38854, CBR_g42157, CBR_g45922, CBR_g45895, CBR_g46801, CBR_g46863, CBR_g47081, CBR_g49041, CBR_g50471, CBR_g50867, CBR_g54023, CBR_g54664, CBR_g57500 -> Chromo (CHRromatin Organisation MOdifier) domain, and DDE transposase retroviral integrase sub-family
CBR_g183, CBR_g49813, CBR_g49900, CBR_g4267, CBR_g21798, CBR_g39589, CBR_g49117, CBR_g50714, CBR_g54196, CBR_g88531, CBR_g502, CBR_g2692, CBR_g2778, CBR_g6386, CBR_g12248, CBR_g19889, CBR_g23122, CBR_g23474, CBR_g26490, CBR_g28054, CBR_g37029, CBR_g38911, CBR_g38854, CBR_g42157, CBR_g45922, CBR_g45895, CBR_g49041, CBR_g50471, CBR_g50867, CBR_g54023, CBR_g54664, CBR_g57500 -> Chromo (CHRromatin Organisation MOdifier) domain, and DDE transposase retroviral integrase sub-family
CBR_g183, CBR_g49813, CBR_g49900, CBR_g4267, CBR_g21798, CBR_g39589, CBR_g50714, CBR_g54196, CBR_g88531, CBR_g502, CBR_g2692, CBR_g2778, CBR_g6386, CBR_g19889, CBR_g23122, CBR_g26490, CBR_g28054, CBR_g38854, CBR_g42157, CBR_g45922, CBR_g54023, CBR_g54664, CBR_g57500 -> Chromo (CHRromatin Organisation MOdifier) domain, and DDE transposase retroviral integrase sub-family
CBR_g49813, CBR_g49900, CBR_g4267, CBR_g21798, CBR_g39589, CBR_g50714, CBR_g88531, CBR_g502, CBR_g2692, CBR_g2778, CBR_g6386, CBR_g19889, CBR_g23122, CBR_g28054, CBR_g38854, CBR_g45922, CBR_g57500 -> Mixed, incl. Chromo (CHRromatin Organisation MOdifier) domain, and EF-Hand 1, calcium-binding site
CBR_g4267, CBR_g21798, CBR_g50714, CBR_g88531, CBR_g502, CBR_g2692, CBR_g2778, CBR_g6386, CBR_g19889, CBR_g38854, CBR_g45922, CBR_g57500 -> Chromatin organization modifier domain, and DDE transposase retroviral integrase sub-family
CBR_g21798, CBR_g88531, CBR_g502, CBR_g2692, CBR_g2778, CBR_g19889 -> Uncharacterized
CBR_g23474, CBR_g38911, CBR_g45895, CBR_g49041, CBR_g50471 -> Mixed, incl. Integrase core domain
CBR_g19208, CBR_g40540, CBR_g1039, CBR_g23716, CBR_g46801, CBR_g47081 -> Mixed, incl. Glycosyl hydrolase, all-beta, and H2C2 zinc finger
CBR_g23190, CBR_g40266, CBR_g52363, CBR_g12629, CBR_g25944, CBR_g30461, CBR_g30891, CBR_g31460, CBR_g31545, CBR_g31458, CBR_g31797, CBR_g32003, CBR_g37076, CBR_g40637, CBR_g40933, CBR_g45808, CBR_g48255, CBR_g49278, CBR_g50585, CBR_g54353 -> Mixed, incl. H2C2 zinc finger, and Chromo domain
CBR_g23190, CBR_g40266, CBR_g12629, CBR_g25944, CBR_g31458, CBR_g31797, CBR_g32003, CBR_g37076, CBR_g40637, CBR_g48255, CBR_g49278, CBR_g50585, CBR_g54353 -> Mixed, incl. H2C2 zinc finger, and Integrase core domain
CBR_g12629, CBR_g25944, CBR_g31458, CBR_g31797, CBR_g40637 -> Mixed, incl. Integrase core domain
CBR_g23190, CBR_g40266, CBR_g37076, CBR_g49278, CBR_g54353 -> Mixed, incl. H2C2 zinc finger, and Chromo domain, conserved site
CBR_g394, CBR_g23435, CBR_g50579, CBR_g52236, CBR_g55278, CBR_g55628 -> Mixed, incl. Integrase core domain
CBR_g8655, CBR_g40230, CBR_g45645, CBR_g46696, CBR_g48636 -> Mixed, incl. Chromo domain, conserved site
CBR_g4219, CBR_g39978, CBR_g44326, CBR_g19525, CBR_g22467 -> Mixed, incl. Integrase core domain
CBR_g74201, CBR_g31200, CBR_g34725, CBR_g66778, CBR_g11152, CBR_g11151, CBR_g12005, CBR_g20002, CBR_g29600, CBR_g48442 -> Mixed, incl. Signaling by PTK6, and U1-like zinc finger
